A KEGG organism pathway
Organism: Novosphingobium humi (Prokaryotes > Bacteria > Alphaproteobacteria > Novosphingobium)
Genes are placed on KEGG's reference pathway by orthology. The organism may not use every step.
Only part of this genome's gene assignments is listed here.

[Reactions]
- Glycerol => sn-Glycerol 3-phosphate. ATP + Glycerol <=> ADP + sn-Glycerol 3-phosphate (R00847, EC 2.7.1.30). Catalysed by glycerol kinase: PQ457_18095, glpK (PQ457_21410).
- Acyl phosphate + sn-Glycerol 3-phosphate => 1-Acyl-sn-glycerol 3-phosphate. Acyl phosphate + sn-Glycerol 3-phosphate <=> 1-Acyl-sn-glycerol 3-phosphate + Orthophosphate (R12241, EC 2.3.1.275). Catalysed by acyl phosphate:glycerol-3-phosphate acyltransferase: plsY (PQ457_12220).
- Digalactosyl-diacylglycerol => 1,2-Diacyl-3-beta-D-galactosyl-sn-glycerol. Digalactosyl-diacylglycerol + H2O <=> 1,2-Diacyl-3-beta-D-galactosyl-sn-glycerol + D-Galactose (R04470, EC 3.2.1.22). Catalysed by alpha-galactosidase: PQ457_09575.
- 1,2-Diacyl-sn-glycerol => 1,2-Diacyl-3-alpha-D-glucosyl-sn-glycerol. UDP-glucose + 1,2-Diacyl-sn-glycerol <=> UDP + 1,2-Diacyl-3-alpha-D-glucosyl-sn-glycerol (R10850, EC 2.4.1.337). Catalysed by 1,2-diacylglycerol 3-alpha-glucosyltransferase/glucuronosyltransferase: PQ457_03785.
- D-Glyceraldehyde <=> D-Glycerate. D-Glyceraldehyde + NAD+ + H2O <=> D-Glycerate + NADH + H+ (R01752, EC 1.2.1.3). Catalysed by aldehyde dehydrogenase (NAD+): PQ457_02280, PQ457_04840, PQ457_06255, PQ457_09360, PQ457_13870, PQ457_17145, PQ457_17905.
- D-Glycerate => 2-Phospho-D-glycerate. D-Glycerate + ATP <=> 2-Phospho-D-glycerate + ADP (R08572, EC 2.7.1.165). Catalysed by glycerate 2-kinase: PQ457_20440.
- Acyl-[acyl-carrier protein] => Acyl phosphate. Acyl-[acyl-carrier protein] + Orthophosphate <=> Acyl phosphate + Acyl-carrier protein (R12240, EC 2.3.1.274). Catalysed by phosphate acyltransferase: plsX (PQ457_07395).

The pathway described above: Glycerolipid metabolism - Novosphingobium humi
KEGG pathway nhum00561
Class: Metabolism > Lipid metabolism
